A KEGG organism pathway
Organism: Pteropus alecto (black flying fox) (Eukaryotes > Animals > Mammals > Chiroptera)
Projected from a reference pathway through KEGG orthologs, so not all of it need apply to this organism.

Reaction sequence 1
(1) L-Leucine <=> 4-Methyl-2-oxopentanoate. L-Leucine + 2-Oxoglutarate <=> 4-Methyl-2-oxopentanoate + L-Glutamate (R01090, EC 2.6.1.42). Catalysed by branched-chain amino acid aminotransferase: BCAT2 (102886286), BCAT1 (102888900).
(2) 4-Methyl-2-oxopentanoate + Enzyme N6-(lipoyl)lysine => [Dihydrolipoyllysine-residue (2-methylpropanoyl)transferase] S-(3-methylbutanoyl)dihydrolipoyllysine. 4-Methyl-2-oxopentanoate + Thiamin diphosphate <=> 3-Methyl-1-hydroxybutyl-ThPP + CO2 (R07601, EC 1.2.4.4). Catalysed by 2-oxoisovalerate dehydrogenase E1 component subunit alpha: BCKDHA (102880923); 2-oxoisovalerate dehydrogenase E1 component subunit beta: BCKDHB (102897408). Then: 3-Methyl-1-hydroxybutyl-ThPP + Enzyme N6-(lipoyl)lysine <=> [Dihydrolipoyllysine-residue (2-methylpropanoyl)transferase] S-(3-methylbutanoyl)dihydrolipoyllysine + Thiamin diphosphate (R07602, EC 1.2.4.4). Catalysed by 2-oxoisovalerate dehydrogenase E1 component subunit alpha: BCKDHA; 2-oxoisovalerate dehydrogenase E1 component subunit beta: BCKDHB.
(3) [Dihydrolipoyllysine-residue (2-methylpropanoyl)transferase] S-(3-methylbutanoyl)dihydrolipoyllysine => 3-Methylbutanoyl-CoA + Enzyme N6-(dihydrolipoyl)lysine. 3-Methylbutanoyl-CoA + Enzyme N6-(dihydrolipoyl)lysine <=> CoA + [Dihydrolipoyllysine-residue (2-methylpropanoyl)transferase] S-(3-methylbutanoyl)dihydrolipoyllysine (R04097, EC 2.3.1.168). Catalysed by 2-oxoisovalerate dehydrogenase E2 component (dihydrolipoyl transacylase): DBT (102882243).
(4) Enzyme N6-(dihydrolipoyl)lysine => Enzyme N6-(lipoyl)lysine. Enzyme N6-(dihydrolipoyl)lysine + NAD+ <=> Enzyme N6-(lipoyl)lysine + NADH + H+ (R07618, EC 1.8.1.4). Catalysed by dihydrolipoyl dehydrogenase: DLD (102881871).
(5) From the product of step 3: 3-Methylbutanoyl-CoA => 3-Methylcrotonyl-CoA. 3-Methylbutanoyl-CoA + FAD <=> 3-Methylcrotonyl-CoA + FADH2 (R04095, EC 1.3.8.4, 1.3.8.7). Catalysed by acyl-CoA dehydrogenase: ACADM (102892946); isovaleryl-CoA dehydrogenase: IVD (102895529).
(6) 3-Methylcrotonyl-CoA => 3-Methylglutaconyl-CoA. ATP + 3-Methylcrotonyl-CoA + HCO3- <=> ADP + Orthophosphate + 3-Methylglutaconyl-CoA (R04138, EC 6.4.1.4). Catalysed by 3-methylcrotonyl-CoA carboxylase alpha subunit: MCCC1 (102892154); 3-methylcrotonyl-CoA carboxylase beta subunit: MCCC2 (102884324).
(7) 3-Methylglutaconyl-CoA <=> (S)-3-Hydroxy-3-methylglutaryl-CoA. (S)-3-Hydroxy-3-methylglutaryl-CoA <=> 3-Methylglutaconyl-CoA + H2O (R02085, EC 4.2.1.18). Catalysed by methylglutaconyl-CoA hydratase: AUH (102889578).
(8) (S)-3-Hydroxy-3-methylglutaryl-CoA => Acetoacetate. (S)-3-Hydroxy-3-methylglutaryl-CoA <=> Acetyl-CoA + Acetoacetate (R01360, EC 4.1.3.4). Catalysed by hydroxymethylglutaryl-CoA lyase: HMGCL (102882359), HMGCLL1 (102893637).

Reaction sequence 2
(1) Propanoyl-CoA => (S)-Methylmalonyl-CoA. ATP + Propanoyl-CoA + HCO3- <=> ADP + Orthophosphate + (S)-Methylmalonyl-CoA (R01859, EC 6.4.1.3). Catalysed by propionyl-CoA carboxylase alpha subunit: PCCA (102878977); propionyl-CoA carboxylase beta subunit: PCCB (102883888).
(2) (S)-Methylmalonyl-CoA <=> (R)-Methylmalonyl-CoA. (R)-Methylmalonyl-CoA <=> (S)-Methylmalonyl-CoA (R02765, EC 5.1.99.1). Catalysed by methylmalonyl-CoA/ethylmalonyl-CoA epimerase: MCEE (102890862).
(3) (R)-Methylmalonyl-CoA <=> Succinyl-CoA (R00833, EC 5.4.99.2). Catalysed by methylmalonyl-CoA mutase: MMUT (102882196).

Further reactions
- 3-Methyl-2-oxobutanoic acid + Thiamin diphosphate => 2-Methyl-1-hydroxypropyl-ThPP. 3-Methyl-2-oxobutanoic acid + Thiamin diphosphate <=> 2-Methyl-1-hydroxypropyl-ThPP + CO2 (R07599, EC 1.2.4.4). Catalysed by 2-oxoisovalerate dehydrogenase E1 component subunit alpha: BCKDHA; 2-oxoisovalerate dehydrogenase E1 component subunit beta: BCKDHB.
- 2-Methyl-1-hydroxypropyl-ThPP + Enzyme N6-(lipoyl)lysine <=> [Dihydrolipoyllysine-residue (2-methylpropanoyl)transferase] S-(2-methylpropanoyl)dihydrolipoyllysine + Thiamin diphosphate (R07600, EC 1.2.4.4). Catalysed by 2-oxoisovalerate dehydrogenase E1 component subunit alpha: BCKDHA; 2-oxoisovalerate dehydrogenase E1 component subunit beta: BCKDHB.
- (S)-3-Methyl-2-oxopentanoic acid + Thiamin diphosphate => 2-Methyl-1-hydroxybutyl-ThPP. (S)-3-Methyl-2-oxopentanoic acid + Thiamin diphosphate <=> 2-Methyl-1-hydroxybutyl-ThPP + CO2 (R07603, EC 1.2.4.4). Catalysed by 2-oxoisovalerate dehydrogenase E1 component subunit alpha: BCKDHA; 2-oxoisovalerate dehydrogenase E1 component subunit beta: BCKDHB.
- Enzyme N6-(lipoyl)lysine + 2-Methyl-1-hydroxybutyl-ThPP => [Dihydrolipoyllysine-residue (2-methylpropanoyl)transferase] S-(2-methylbutanoyl)dihydrolipoyllysine + Thiamin diphosphate. 2-Methyl-1-hydroxybutyl-ThPP + Enzyme N6-(lipoyl)lysine <=> [Dihydrolipoyllysine-residue (2-methylpropanoyl)transferase] S-(2-methylbutanoyl)dihydrolipoyllysine + Thiamin diphosphate (R07604, EC 1.2.4.4). Catalysed by 2-oxoisovalerate dehydrogenase E1 component subunit alpha: BCKDHA; 2-oxoisovalerate dehydrogenase E1 component subunit beta: BCKDHB.
- [Dihydrolipoyllysine-residue (2-methylpropanoyl)transferase] S-(2-methylbutanoyl)dihydrolipoyllysine => (S)-2-Methylbutanoyl-CoA + Enzyme N6-(dihydrolipoyl)lysine. (S)-2-Methylbutanoyl-CoA + Enzyme N6-(dihydrolipoyl)lysine <=> CoA + [Dihydrolipoyllysine-residue (2-methylpropanoyl)transferase] S-(2-methylbutanoyl)dihydrolipoyllysine (R03174, EC 2.3.1.168). Catalysed by 2-oxoisovalerate dehydrogenase E2 component (dihydrolipoyl transacylase): DBT.
- (S)-2-Methylbutanoyl-CoA => 2-Methylbut-2-enoyl-CoA. (S)-2-Methylbutanoyl-CoA + Acceptor <=> 2-Methylbut-2-enoyl-CoA + Reduced acceptor (R03172, EC 1.3.8.1, 1.3.8.5, 1.3.8.7). Catalysed by butyryl-CoA dehydrogenase: ACADS (102891595); acyl-CoA dehydrogenase: ACADM; short-chain 2-methylacyl-CoA dehydrogenase: ACADSB (102891849).
- 2-Methylbut-2-enoyl-CoA => (2S,3S)-3-Hydroxy-2-methylbutanoyl-CoA. (2S,3S)-3-Hydroxy-2-methylbutanoyl-CoA <=> 2-Methylbut-2-enoyl-CoA + H2O (R04204, EC 4.2.1.17). Catalysed by enoyl-CoA hydratase: ECHS1 (102884409); enoyl-CoA hydratase / 3-hydroxyacyl-CoA dehydrogenase / 3,2-trans-enoyl-CoA isomerase: EHHADH (102880064); enoyl-CoA hydratase / long-chain 3-hydroxyacyl-CoA dehydrogenase: HADHA (102889313).
- (2S,3S)-3-Hydroxy-2-methylbutanoyl-CoA <=> 2-Methylacetoacetyl-CoA. (2S,3S)-3-Hydroxy-2-methylbutanoyl-CoA + NAD+ <=> 2-Methylacetoacetyl-CoA + NADH + H+ (R04203, EC 1.1.1.178, 1.1.1.35). Catalysed by 3-hydroxyacyl-CoA dehydrogenase: HADH (102886680); enoyl-CoA hydratase / 3-hydroxyacyl-CoA dehydrogenase / 3,2-trans-enoyl-CoA isomerase: EHHADH; 3-hydroxyacyl-CoA dehydrogenase / 3-hydroxy-2-methylbutyryl-CoA dehydrogenase: HSD17B10 (102882756).
- 2-Methylacetoacetyl-CoA => Propanoyl-CoA + Acetyl-CoA. Propanoyl-CoA + Acetyl-CoA <=> CoA + 2-Methylacetoacetyl-CoA (R00927, EC 2.3.1.16). Catalysed by acetyl-CoA acyltransferase 2: ACAA2 (102895865); acetyl-CoA acyltransferase: HADHB (102889560); acetyl-CoA acyltransferase 1: ACAA1 (102890231).
- Acetyl-CoA <=> Acetoacetyl-CoA. 2 Acetyl-CoA <=> CoA + Acetoacetyl-CoA (R00238, EC 2.3.1.16, 2.3.1.9). Catalysed by acetyl-CoA C-acetyltransferase: ACAT2 (102878240), ACAT1 (102898094); acetyl-CoA acyltransferase 2: ACAA2; acetyl-CoA acyltransferase: HADHB; acetyl-CoA acyltransferase 1: ACAA1.
- Acetyl-CoA + Acetoacetyl-CoA => (S)-3-Hydroxy-3-methylglutaryl-CoA. (S)-3-Hydroxy-3-methylglutaryl-CoA + CoA <=> Acetyl-CoA + H2O + Acetoacetyl-CoA (R01978, EC 2.3.3.10). Catalysed by hydroxymethylglutaryl-CoA synthase: HMGCS1 (102893739).
- [Dihydrolipoyllysine-residue (2-methylpropanoyl)transferase] S-(2-methylpropanoyl)dihydrolipoyllysine => 2-Methylpropanoyl-CoA + Enzyme N6-(dihydrolipoyl)lysine. 2-Methylpropanoyl-CoA + Enzyme N6-(dihydrolipoyl)lysine <=> CoA + [Dihydrolipoyllysine-residue (2-methylpropanoyl)transferase] S-(2-methylpropanoyl)dihydrolipoyllysine (R02662, EC 2.3.1.168). Catalysed by 2-oxoisovalerate dehydrogenase E2 component (dihydrolipoyl transacylase): DBT.
- 2-Methylpropanoyl-CoA => 2-Methylprop-2-enoyl-CoA. 2-Methylpropanoyl-CoA + Acceptor <=> 2-Methylprop-2-enoyl-CoA + Reduced acceptor (R02661, EC 1.3.8.1, 1.3.8.5, 1.3.8.7, 1.3.99.-). Catalysed by butyryl-CoA dehydrogenase: ACADS; acyl-CoA dehydrogenase: ACADM; short-chain 2-methylacyl-CoA dehydrogenase: ACADSB; isobutyryl-CoA dehydrogenase: ACAD8 (102892727).
- 2-Methylprop-2-enoyl-CoA => (S)-3-Hydroxyisobutyryl-CoA. 2-Methylprop-2-enoyl-CoA + H2O <=> (S)-3-Hydroxyisobutyryl-CoA (R04224, EC 4.2.1.17). Catalysed by enoyl-CoA hydratase: ECHS1; enoyl-CoA hydratase / 3-hydroxyacyl-CoA dehydrogenase / 3,2-trans-enoyl-CoA isomerase: EHHADH; enoyl-CoA hydratase / long-chain 3-hydroxyacyl-CoA dehydrogenase: HADHA.
- (S)-3-Hydroxyisobutyryl-CoA => (S)-3-Hydroxyisobutyrate. (S)-3-Hydroxyisobutyryl-CoA + H2O <=> CoA + (S)-3-Hydroxyisobutyrate (R05064, EC 3.1.2.4). Catalysed by 3-hydroxyisobutyryl-CoA hydrolase: HIBCH (102885205).
- (S)-3-Hydroxyisobutyrate <=> (S)-Methylmalonate semialdehyde. (S)-3-Hydroxyisobutyrate + NAD+ <=> (S)-Methylmalonate semialdehyde + NADH + H+ (R05066, EC 1.1.1.31). Catalysed by 3-hydroxyisobutyrate dehydrogenase: HIBADH (102888577).
- (S)-Methylmalonate semialdehyde => Methylmalonate. (S)-Methylmalonate semialdehyde + NAD+ + H2O <=> Methylmalonate + NADH + H+ (R03869, EC 1.2.1.3). Catalysed by aldehyde dehydrogenase (NAD+): ALDH2 (102881703), ALDH16A1 (102881757), ALDH1B1 (102884824), ALDH3A2 (102896089); aldehyde dehydrogenase family 9 member A1: ALDH9A1 (102890956); aldehyde dehydrogenase family 7 member A1: ALDH7A1 (102880590).
- Methylmalonate => (R)-Methylmalonyl-CoA. Methylmalonate + CoA + ATP <=> (R)-Methylmalonyl-CoA + AMP + Diphosphate (R03383, EC 6.2.1.-). Catalysed by malonyl-CoA/methylmalonyl-CoA synthetase: ACSF3 (102888559).
- (S)-Methylmalonate semialdehyde => Methylmalonate. Methylmalonate + Hydrogen peroxide <=> (S)-Methylmalonate semialdehyde + Oxygen + H2O (R03871, EC 1.2.3.1). Catalysed by aldehyde oxidase: 102879869, 102895358.
- 3-Methylcrotonyl-CoA <=> 3-Hydroxyisovaleryl-CoA. 3-Hydroxyisovaleryl-CoA <=> 3-Methylcrotonyl-CoA + H2O (R04137, EC 4.2.1.17). Catalysed by enoyl-CoA hydratase: ECHS1; enoyl-CoA hydratase / 3-hydroxyacyl-CoA dehydrogenase / 3,2-trans-enoyl-CoA isomerase: EHHADH; enoyl-CoA hydratase / long-chain 3-hydroxyacyl-CoA dehydrogenase: HADHA.
- Acetoacetate <=> Acetoacetyl-CoA. Succinyl-CoA + Acetoacetate <=> Succinate + Acetoacetyl-CoA (R00410, EC 2.8.3.5). Catalysed by 3-oxoacid CoA-transferase: OXCT1 (102888023).
- Acetoacetate => Acetoacetyl-CoA. ATP + Acetoacetate + CoA <=> AMP + Diphosphate + Acetoacetyl-CoA (R01357, EC 6.2.1.16). Catalysed by acetoacetyl-CoA synthetase: AACS (102895228).
- L-Valine <=> 3-Methyl-2-oxobutanoic acid. L-Valine + 2-Oxoglutarate <=> 3-Methyl-2-oxobutanoic acid + L-Glutamate (R01214, EC 2.6.1.42). Catalysed by branched-chain amino acid aminotransferase: BCAT2, BCAT1.
- (R)-3-Amino-2-methylpropanoate <=> 2-Methyl-3-oxopropanoate. (R)-3-Amino-2-methylpropanoate + Pyruvate <=> 2-Methyl-3-oxopropanoate + L-Alanine (R02050, EC 2.6.1.40). Catalysed by alanine-glyoxylate transaminase / (R)-3-amino-2-methylpropionate-pyruvate transaminase: AGXT2 (102888844).
- 2-Methyl-3-oxopropanoate => Propanoyl-CoA. 2-Methyl-3-oxopropanoate + CoA + NAD+ <=> Propanoyl-CoA + CO2 + NADH + H+ (R00922, EC 1.2.1.27). Catalysed by malonate-semialdehyde dehydrogenase (acetylating) / methylmalonate-semialdehyde dehydrogenase: ALDH6A1 (102886549).
- L-Isoleucine => (S)-3-Methyl-2-oxopentanoic acid. L-Isoleucine + H2O + Oxygen <=> (S)-3-Methyl-2-oxopentanoic acid + Ammonia + Hydrogen peroxide (R02197, EC 1.4.3.2). Catalysed by L-amino-acid oxidase: 102888858, IL4I1 (102897392).
- L-Isoleucine <=> (S)-3-Methyl-2-oxopentanoic acid. L-Isoleucine + 2-Oxoglutarate <=> (S)-3-Methyl-2-oxopentanoic acid + L-Glutamate (R02199, EC 2.6.1.42). Catalysed by branched-chain amino acid aminotransferase: BCAT2, BCAT1.
- L-3-Aminoisobutanoate <=> (S)-Methylmalonate semialdehyde. L-3-Aminoisobutanoate + 2-Oxoglutarate <=> (S)-Methylmalonate semialdehyde + L-Glutamate (R04188, EC 2.6.1.22). Catalysed by 4-aminobutyrate aminotransferase / (S)-3-amino-2-methylpropionate transaminase: ABAT (102898682).

Name of this pathway: Valine, leucine and isoleucine degradation - Pteropus alecto (black flying fox)
KEGG pathway pale00280
Class: Metabolism > Amino acid metabolism

Modules complete in this genome
- Leucine degradation, leucine => acetoacetate + acetyl-CoA (M00036)
- Propanoyl-CoA metabolism, propanoyl-CoA => succinyl-CoA (M00741)
